FoF1-type ATP synthase in Turicimonas muris YL45

Genome GCF_016696765.1 (Betaproteobacteria); 8 of 12 orthologous groups present.

- AtpA, FoF1-type ATP synthase, alpha subunit (COG0056; EC 7.1.2.2): I5Q81_RS06650 (WP_066594721.1, 513 aa)
- AtpD, FoF1-type ATP synthase, beta subunit (COG0055; EC 7.1.2.2): I5Q81_RS06660 (WP_066594724.1, 467 aa)
- AtpG, FoF1-type ATP synthase, gamma subunit (COG0224; EC 7.1.2.2): I5Q81_RS06655 (WP_066594723.1, 290 aa)
- AtpH, FoF1-type ATP synthase, delta subunit (COG0712; EC 7.1.2.2): I5Q81_RS06645 (WP_066594720.1, 182 aa)
- AtpC, FoF1-type ATP synthase, epsilon subunit (COG0355; EC 7.1.2.2): I5Q81_RS06665 (WP_066594726.1, 138 aa)
- AtpB, FoF1-type ATP synthase, membrane subunit a (COG0356; EC 7.1.2.2): I5Q81_RS06630 (WP_066594718.1, 272 aa)
- AtpF, FoF1-type ATP synthase, membrane subunit b or b' (COG0711; EC 7.1.2.2): I5Q81_RS06640 (WP_066594719.1, 156 aa)
- AtpE, FoF1-type ATP synthase, membrane subunit c/Archaeal/vacuolar-type H+-ATPase, subunit K (COG0636; EC 7.1.2.2): I5Q81_RS06635 (WP_008810358.1, 80 aa)
Not found in this genome: AtpI (COG3312), AtpZ (COG5336), Atp1 (COG5756), AtpR (COG5757)
